Propanoate degradation in Cryobacterium tepidiphilum

Class: Organic acid metabolism. Proteins placed by automatic annotation (unreviewed entries).

Member: aconitate hydratase (EC 4.2.1.3). Genes: acnA (EEJ31_02165, A0A3M8LNU1), acnA (EEJ31_04185, A0A3M8LQ45)
  citrate = D-threo-isocitrate [RHEA:10336]
Member: methylisocitrate lyase (EC 4.1.3.30). Genes: prpB (EEJ31_00820, A0A3M8LPC7)
  (2S,3R)-3-hydroxybutane-1,2,3-tricarboxylate = pyruvate + succinate [RHEA:16809]
Member: 3-isopropylmalate dehydratase (EC 4.2.1.33). Genes: leuC (EEJ31_12205, A0A3M8L196)
  (2R,3S)-3-isopropylmalate = (2S)-2-isopropylmalate [RHEA:32287]
